Organism: Cytophaga hutchinsonii ATCC 33406, genome GCF_000014145.1 (Bacteroidota); 2 of 2 orthologous groups of one pathway present.

- AdhE, Succinate-semialdehyde dehydrogenase (COG1012; EC 1.2.1.16): CHU_RS00270 (WP_011583463.1, 513 aa), CHU_RS01540 (WP_011583708.1, 545 aa), CHU_RS03460 (WP_041932165.1, 539 aa), CHU_RS04445 (WP_011584310.1, 457 aa)
  (1) succinate semialdehyde + NADP(+) + H2O = succinate + NADPH + 2 H(+). (2) succinate semialdehyde + NAD(+) + H2O = succinate + NADH + 2 H(+)
- PutA, Proline dehydrogenase (COG0506; EC 1.5.5.2): CHU_RS03550 (WP_011584123.1, 393 aa)
  L-proline + a quinone = (S)-1-pyrroline-5-carboxylate + a quinol + H(+)

Pathway or system: Proline degradation.
